D-glucarate degradation in Catenulispora acidiphila DSM 44928

Class: Carbohydrate acid metabolism. Proteins placed by automatic annotation (unreviewed entries).

Sub-pathway: 2,5-dioxopentanoate from D-glucarate
Step 2 of 2: 5-dehydro-4-deoxyglucarate dehydratase (EC 4.2.1.41). Genes: Caci_5157 (C7Q6I1), Caci_7513 (C7QB47)
  5-dehydro-4-deoxy-D-glucarate + H(+) = 2,5-dioxopentanoate + CO2 + H2O [RHEA:24608]
